Vesicle trafficking > post-Golgi trafficking > clathrin coated vesicle (CCV) machinery > AP-1 trans-Golgi network cargo adaptor complex > medium subunit mu (AP1M)
Oryza sativa ssp. indica, MapMan bin assignment (PLAZA 5.0)

Identifier: 22.3.1.2.3
Parent bin: Vesicle trafficking > post-Golgi trafficking > clathrin coated vesicle (CCV) machinery > AP-1 trans-Golgi network cargo adaptor complex

Genes assigned to this bin (2):
- OsR498G0101844300.01
- OsR498G0511273000.01
